Organism: Candidatus Synechococcus spongiarum. Proteins placed by automatic annotation (unreviewed entries).

Member: phosphomethylpyrimidine synthase (EC 4.1.99.17). Genes: thiC (FLM9_831, A0A161KBD9)
  5-amino-1-(5-phospho-beta-D-ribosyl)imidazole + S-adenosyl-L-methionine = 4-amino-2-methyl-5-(phosphooxymethyl)pyrimidine + CO + 5'-deoxyadenosine + formate + L-methionine + 3 H(+) [RHEA:24840]
Member: thiazole synthase (EC 2.8.1.10). Genes: thiG (FLM9_1650, A0A164YZA8)
  [ThiS sulfur-carrier protein]-C-terminal-Gly-aminoethanethioate + 2-iminoacetate + 1-deoxy-D-xylulose 5-phosphate = [ThiS sulfur-carrier protein]-C-terminal Gly-Gly + 2-[(2R,5Z)-2-carboxy-4-methylthiazol-5(2H)-ylidene]ethyl phosphate + 2 H2O + H(+) [RHEA:26297]

Pathway: thiamine diphosphate biosynthesis (cofactor biosynthesis) in Candidatus Synechococcus spongiarum.
